Propanoate metabolism - Prevotella nigrescens
KEGG pathway pni00640
Organism: Prevotella nigrescens (Prokaryotes > Bacteria > Bacteroidota > Prevotella)
Derived from the reference map by orthology, which does not show that the pathway is active here.
Only part of this genome's gene assignments is listed here.
Class: Metabolism > Carbohydrate metabolism

[Reactions]
Propanoyl phosphate <=> Propanoyl-CoA. Propanoyl-CoA + Orthophosphate <=> Propanoyl phosphate + CoA (R00921, EC 2.3.1.8). Catalysed by phosphate acetyltransferase: pta (J5A59_03510).
2-Oxobutanoate <=> Propanoyl-CoA. 2-Oxobutanoate + CoA <=> Propanoyl-CoA + Formate (R06987, EC 2.3.1.54). Catalysed by formate C-acetyltransferase: pflB (J5A59_01415).
Enzyme N6-(dihydrolipoyl)lysine => Enzyme N6-(lipoyl)lysine. Enzyme N6-(dihydrolipoyl)lysine + NAD+ <=> Enzyme N6-(lipoyl)lysine + NADH + H+ (R07618, EC 1.8.1.4). Catalysed by dihydrolipoyl dehydrogenase: lpdA (J5A59_08790).
Succinate <=> Succinyl-CoA. ATP + Succinate + CoA <=> ADP + Orthophosphate + Succinyl-CoA (R00405, EC 6.2.1.5). Catalysed by succinyl-CoA synthetase alpha subunit: sucD (J5A59_05025); succinyl-CoA synthetase beta subunit: sucC (J5A59_05020).
